Organism: Metallibacterium scheffleri. Proteins placed by automatic annotation (unreviewed entries).

Sub-pathway: L-homocysteine from O-succinyl-L-homoserine
Step 1 of 1. Genes: metZ (B1806_10110, A0A4S3KLN1)
  O-succinyl-L-homoserine + hydrogen sulfide = L-homocysteine + succinate [RHEA:27826]

Sub-pathway: L-homoserine from L-aspartate
Step 1 of 3: aspartate kinase (EC 2.7.2.4); homoserine dehydrogenase (EC 1.1.1.3). Genes: B1806_08280 (A0A4S3KNS4)
  L-aspartate + ATP = 4-phospho-L-aspartate + ADP [RHEA:23776]
  L-homoserine + NAD(+) = L-aspartate 4-semialdehyde + NADH + H(+) [RHEA:15757]
  L-homoserine + NADP(+) = L-aspartate 4-semialdehyde + NADPH + H(+) [RHEA:15761]
Step 2 of 3: aspartate-semialdehyde dehydrogenase (EC 1.2.1.11). Genes: asd (B1806_04795, A0A4S3KQB3)
  L-aspartate 4-semialdehyde + phosphate + NADP(+) = 4-phospho-L-aspartate + NADPH + H(+) [RHEA:24284]
Step 3 of 3: homoserine dehydrogenase (EC 1.1.1.3). Genes: B1806_10095 (A0A4S3KLM0)
  L-homoserine + NAD(+) = L-aspartate 4-semialdehyde + NADH + H(+) [RHEA:15757]
  L-homoserine + NADP(+) = L-aspartate 4-semialdehyde + NADPH + H(+) [RHEA:15761]

Sub-pathway: L-methionine from L-homocysteine (MetH route)
Step 1 of 1: methionine synthase (EC 2.1.1.13). Genes: B1806_14120 (A0A4S3KH81)
  (6S)-5-methyl-5,6,7,8-tetrahydrofolate + L-homocysteine = (6S)-5,6,7,8-tetrahydrofolate + L-methionine [RHEA:11172]

Not placed at a step:
Other members. Genes: B1806_10675 (A0A4S3KLG8)

Pathway: L-methionine biosynthesis via de novo pathway (amino-acid biosynthesis) in Metallibacterium scheffleri.
